Organism: Beta vulgaris
Source: MapMan bin assignment (PLAZA 5.0)

Genes assigned to this bin (182):
EL10Ac1g00094 EL10Ac1g00329 EL10Ac1g00698 EL10Ac1g00881 EL10Ac1g01101 EL10Ac1g01205 EL10Ac1g01498 EL10Ac1g01503 EL10Ac1g01887 EL10Ac1g01888 EL10Ac1g01936 EL10Ac1g02075 EL10Ac2g02438 EL10Ac2g02440 EL10Ac2g02441 EL10Ac2g02442 EL10Ac2g02733 EL10Ac2g03059 EL10Ac2g03060 EL10Ac2g03061 EL10Ac2g03066 EL10Ac2g03071 EL10Ac2g03086 EL10Ac2g03087 EL10Ac2g03937
EL10Ac2g03941 EL10Ac2g04149 EL10Ac2g04155 EL10Ac2g04387 EL10Ac2g04539 EL10Ac2g04541 EL10Ac3g05099 EL10Ac3g05376 EL10Ac3g05420 EL10Ac3g05566 EL10Ac3g05571 EL10Ac3g05600 EL10Ac3g06007 EL10Ac3g06055 EL10Ac3g06071 EL10Ac3g06078 EL10Ac3g06246 EL10Ac3g06249 EL10Ac3g06262 EL10Ac3g06266 EL10Ac3g06410 EL10Ac3g06528 EL10Ac3g06542 EL10Ac3g06901 EL10Ac3g06906
EL10Ac3g06942 EL10Ac3g07208 EL10Ac3g07214 EL10Ac3g07396 EL10Ac3g07426 EL10Ac4g07510 EL10Ac4g07561 EL10Ac4g07784 EL10Ac4g07896 EL10Ac4g08039 EL10Ac4g08384 EL10Ac4g08580 EL10Ac4g08660 EL10Ac4g08814 EL10Ac4g09007 EL10Ac4g09417 EL10Ac4g09537 EL10Ac4g09543 EL10Ac4g09716 EL10Ac4g09943 EL10Ac4g09944 EL10Ac4g09945 EL10Ac4g09946 EL10Ac4g09947 EL10Ac4g09949
EL10Ac4g10077 EL10Ac4g10163 EL10Ac5g10696 EL10Ac5g10697 EL10Ac5g10724 EL10Ac5g10866 EL10Ac5g11463 EL10Ac5g11656 EL10Ac5g11821 EL10Ac5g12045 EL10Ac5g12179 EL10Ac5g12258 EL10Ac5g12268 EL10Ac5g12741 EL10Ac5g12998 EL10Ac5g12999 EL10Ac5g13064 EL10Ac6g13566 EL10Ac6g13570 EL10Ac6g13599 EL10Ac6g13601 EL10Ac6g13604 EL10Ac6g13696 EL10Ac6g13940 EL10Ac6g13941
EL10Ac6g14166 EL10Ac6g14331 EL10Ac6g14334 EL10Ac6g14365 EL10Ac6g14375 EL10Ac6g14474 EL10Ac6g14571 EL10Ac6g14638 EL10Ac6g14640 EL10Ac6g14642 EL10Ac6g14731 EL10Ac6g14963 EL10Ac6g14966 EL10Ac6g15196 EL10Ac6g15422 EL10Ac6g15464 EL10Ac6g15466 EL10Ac6g15606 EL10Ac7g15787 EL10Ac7g15880 EL10Ac7g15891 EL10Ac7g16155 EL10Ac7g16280 EL10Ac7g16401 EL10Ac7g16435
EL10Ac7g16548 EL10Ac7g16762 EL10Ac7g17077 EL10Ac7g17151 EL10Ac7g17206 EL10Ac7g18122 EL10Ac8g18486 EL10Ac8g18523 EL10Ac8g18701 EL10Ac8g18814 EL10Ac8g19054 EL10Ac8g19495 EL10Ac8g19689 EL10Ac8g19690 EL10Ac8g19779 EL10Ac8g19865 EL10Ac8g19890 EL10Ac8g19907 EL10Ac8g19909 EL10Ac8g19911 EL10Ac8g19915 EL10Ac8g19919 EL10Ac8g19923 EL10Ac8g19927 EL10Ac8g19936
EL10Ac8g19937 EL10Ac8g19939 EL10Ac8g19944 EL10Ac8g19972 EL10Ac8g19974 EL10Ac8g19979 EL10Ac8g19993 EL10Ac8g20158 EL10Ac8g20160 EL10Ac8g20161 EL10Ac8g20186 EL10Ac8g20289 EL10Ac8g20344 EL10Ac9g21018 EL10Ac9g21020 EL10Ac9g21218 EL10Ac9g21233 EL10Ac9g21853 EL10Ac9g21955 EL10Ac9g21992 EL10Ac9g22064 EL10Ac9g22282 EL10Ac9g22508 EL10Ac9g22654 EL10Ac9g22739
EL10Ac9g22930 EL10Ac9g22969 EL10As11g23989 EL10As2g23217 EL10As2g23256 EL10As3g23349 EL10As6g23664

MapMan bin: Enzyme classification > EC_2 transferases > EC_2.7 transferase transferring phosphorus-containing group
Identifier: 50.2.7
Parent bin: Enzyme classification > EC_2 transferases
